Organism: Tepidimonas fonticaldi. Proteins placed by automatic annotation (unreviewed entries).

Sub-pathway: L-leucine from 3-methyl-2-oxobutanoate
Step 1 of 4: 2-isopropylmalate synthase (EC 2.3.3.13). Genes: leuA (A9O67_06995, A0A1A6DV28)
  3-methyl-2-oxobutanoate + acetyl-CoA + H2O = (2S)-2-isopropylmalate + CoA + H(+) [RHEA:21524]
Step 2 of 4: 3-isopropylmalate dehydratase (EC 4.2.1.33). Genes: leuC (A9O67_11675, A0A1A6DY02), leuD (A9O67_11685, A0A1A6DYJ3)
  (2R,3S)-3-isopropylmalate = (2S)-2-isopropylmalate [RHEA:32287]
Step 3 of 4: 3-isopropylmalate dehydrogenase (EC 1.1.1.85). Genes: leuB (A9O67_11690, A0A1A6DYJ1)
  (2R,3S)-3-isopropylmalate + NAD(+) = 4-methyl-2-oxopentanoate + CO2 + NADH [RHEA:32271]
Step 4 of 4: branched-chain-amino-acid transaminase (EC 2.6.1.42). Genes: ilvE (A9O67_05220, A0A1A6DU36)
  L-valine + 2-oxoglutarate = 3-methyl-2-oxobutanoate + L-glutamate [RHEA:24813]
  L-leucine + 2-oxoglutarate = 4-methyl-2-oxopentanoate + L-glutamate [RHEA:18321]
  L-isoleucine + 2-oxoglutarate = (S)-3-methyl-2-oxopentanoate + L-glutamate [RHEA:24801]

Pathway: L-leucine biosynthesis (amino-acid biosynthesis) in Tepidimonas fonticaldi.
